L-cysteine biosynthesis in Cohnella pontilimi

Class: Amino-acid biosynthesis. Proteins placed by automatic annotation (unreviewed entries).

Sub-pathway: L-cysteine from L-serine
Step 1 of 2: serine O-acetyltransferase (EC 2.3.1.30). Genes: cysE (E5161_19725, A0A4V5LRD7)
  L-serine + acetyl-CoA = O-acetyl-L-serine + CoA [RHEA:24560]
Step 2 of 2: cysteine synthase (EC 2.5.1.47). Genes: cysK (E5161_19850, A0A4U0F317), cysK (E5161_15015, A0A4U0F965)
  O-acetyl-L-serine + hydrogen sulfide = L-cysteine + acetate [RHEA:14829]
